# Cagra.1361s0065 targets

Organism: Capsella grandiflora
Source: PlantRegMap
Method: promoter motif matches that lie in conserved elements or pass the FunTFBS conservation filter

Targets with a functional binding site (FunTFBS) (53):
Cagra.1310s0008, Cagra.0787s0011, Cagra.1843s0002, Cagra.5641s0045, Cagra.2337s0005, Cagra.2387s0007, Cagra.6372s0005, Cagra.0751s0018, Cagra.1305s0030, Cagra.0698s0032, Cagra.2407s0003, Cagra.1195s0012, Cagra.4091s0016, Cagra.7993s0007, Cagra.3086s0001, Cagra.2374s0018, Cagra.5414s0060, Cagra.1508s0072, Cagra.2515s0071, Cagra.3527s0024, Cagra.0026s0012, Cagra.1725s0109, Cagra.0503s0010, Cagra.4326s0004, Cagra.0686s0054,
Cagra.10427s0022, Cagra.3807s0013, Cagra.2374s0019, Cagra.0698s0031, Cagra.2552s0027, Cagra.1671s0409, Cagra.0558s0002, Cagra.11546s0017, Cagra.0612s0051, Cagra.0897s0061, Cagra.3356s0037, Cagra.0568s0114, Cagra.0964s0004, Cagra.1226s0033, Cagra.0316s0032, Cagra.0114s0061, Cagra.2495s0008, Cagra.5105s0003, Cagra.0666s0041, Cagra.0993s0021, Cagra.0062s0034, Cagra.10427s0021, Cagra.1742s0025, Cagra.19576s0001, Cagra.2315s0011,
Cagra.4395s0224, Cagra.0551s0045, Cagra.3930s0010

Targets with a motif in a conserved element (343):
Cagra.1517s0003, Cagra.0228s0060, Cagra.0716s0052, Cagra.2098s0013, Cagra.2238s0086, Cagra.0891s0024, Cagra.4153s0021, Cagra.0876s0039, Cagra.2197s0004, Cagra.8807s0004, Cagra.3782s0012, Cagra.0334s0022, Cagra.5414s0025, Cagra.2675s0013, Cagra.9514s0005, Cagra.23907s0009, Cagra.0096s0065, Cagra.2925s0044, Cagra.0647s0002, Cagra.3356s0074, Cagra.0751s0031, Cagra.15509s0001, Cagra.0090s0020, Cagra.5249s0025, Cagra.2407s0002,
Cagra.0402s0079, Cagra.1645s0001, Cagra.2418s0011, Cagra.2925s0008, Cagra.1365s0089, Cagra.0007s0070, Cagra.0834s0010, Cagra.7254s0003, Cagra.3166s0058, Cagra.6845s0072, Cagra.0402s0017, Cagra.0666s0017, Cagra.0434s0024, Cagra.0179s0041, Cagra.0666s0009, Cagra.4093s0031, Cagra.0824s0089, Cagra.7234s0004, Cagra.1981s0016, Cagra.4610s0002, Cagra.3501s0117, Cagra.2925s0004, Cagra.0263s0003, Cagra.2098s0071, Cagra.3517s0012,
Cagra.0263s0009, Cagra.1393s0001, Cagra.3802s0009, Cagra.2515s0023, Cagra.3356s0031, Cagra.1696s0022, Cagra.1360s0006, Cagra.7974s0004, Cagra.0605s0038, Cagra.1085s0049, Cagra.4686s0006, Cagra.0716s0079, Cagra.3374s0004, Cagra.0402s0073, Cagra.22718s0003, Cagra.0026s0054, Cagra.2991s0029, Cagra.0917s0034, Cagra.1305s0003, Cagra.6420s0007, Cagra.4031s0013, Cagra.3957s0001, Cagra.1225s0060, Cagra.1383s0017, Cagra.3790s0009,
Cagra.0998s0007, Cagra.0799s0102, Cagra.0698s0021, Cagra.0906s0011, Cagra.2406s0001, Cagra.0345s0006, Cagra.2455s0006, Cagra.0716s0002, Cagra.0068s0014, Cagra.1365s0090, Cagra.4169s0010, Cagra.0891s0077, Cagra.1961s0097, Cagra.10427s0006, Cagra.0824s0015, Cagra.2783s0001, Cagra.5497s0023, Cagra.9490s0017, Cagra.3706s0028, Cagra.11220s0006, Cagra.0824s0007, Cagra.0255s0033, Cagra.17228s0001, Cagra.0154s0028, Cagra.10399s0013,
Cagra.7102s0002, Cagra.1742s0031, Cagra.13923s0007, Cagra.4553s0003, Cagra.1655s0021, Cagra.1637s0004, Cagra.6757s0001, Cagra.0483s0075, Cagra.0056s0012, Cagra.1655s0053, Cagra.4396s0018, Cagra.2117s0038, Cagra.4923s0004, Cagra.13611s0001, Cagra.3517s0006, Cagra.1671s0284, Cagra.0716s0006, Cagra.0891s0010, Cagra.2238s0028, Cagra.3706s0025, Cagra.2350s0064, Cagra.1796s0007, Cagra.0799s0014, Cagra.0096s0081, Cagra.0884s0003,
Cagra.0402s0004, Cagra.6164s0005, Cagra.0277s0018, Cagra.3568s0005, Cagra.1517s0004, Cagra.1179s0001, Cagra.4395s0015, Cagra.9217s0033, Cagra.2941s0001, Cagra.0255s0044, Cagra.25917s0002, Cagra.2636s0022, Cagra.0807s0008, Cagra.5770s0010, Cagra.4085s0001, Cagra.3373s0011, Cagra.3706s0011, Cagra.1655s0050, Cagra.6181s0002, Cagra.6296s0002, Cagra.0255s0043, Cagra.9501s0016, Cagra.0090s0027, Cagra.1629s0027, Cagra.3285s0006,
Cagra.1261s0003, Cagra.1508s0059, Cagra.8996s0016, Cagra.10840s0016, Cagra.7623s0002, Cagra.0568s0049, Cagra.0534s0021, Cagra.4739s0016, Cagra.7365s0005, Cagra.1671s0081, Cagra.2252s0005, Cagra.0086s0013, Cagra.0380s0083, Cagra.5647s0048, Cagra.1225s0097, Cagra.26283s0002, Cagra.7234s0003, Cagra.2692s0039, Cagra.2179s0050, Cagra.0799s0095, Cagra.5414s0026, Cagra.0613s0008, Cagra.6942s0001, Cagra.3132s0013, Cagra.3704s0006,
Cagra.3346s0017, Cagra.16630s0007, Cagra.2098s0070, Cagra.0824s0006, Cagra.2175s0039, Cagra.0932s0015, Cagra.4395s0127, Cagra.1744s0008, Cagra.6624s0013, Cagra.0568s0066, Cagra.0090s0019, Cagra.2238s0031, Cagra.1074s0002, Cagra.0876s0038, Cagra.3373s0016, Cagra.1383s0015, Cagra.2179s0045, Cagra.1013s0040, Cagra.4247s0007, Cagra.1968s0128, Cagra.0483s0030, Cagra.2230s0008, Cagra.0004s0007, Cagra.2231s0002, Cagra.3467s0018,
Cagra.2329s0004, Cagra.0596s0042, Cagra.10399s0009, Cagra.4306s0004, Cagra.1725s0131, Cagra.0228s0027, Cagra.2637s0016, Cagra.3924s0007, Cagra.1189s0052, Cagra.1372s0033, Cagra.4327s0005, Cagra.2925s0005, Cagra.3364s0021, Cagra.1681s0047, Cagra.1398s0046, Cagra.2961s0018, Cagra.0612s0078, Cagra.0635s0004, Cagra.0179s0010, Cagra.3706s0026, Cagra.0454s0014, Cagra.5414s0027, Cagra.1393s0003, Cagra.2374s0064, Cagra.1968s0037,
Cagra.3517s0004, Cagra.1671s0285, Cagra.0263s0010, Cagra.0568s0158, Cagra.2864s0001, Cagra.1508s0104, Cagra.1597s0006, Cagra.9801s0008, Cagra.1264s0008, Cagra.3802s0004, Cagra.0799s0081, Cagra.1211s0006, Cagra.0812s0014, Cagra.1968s0012, Cagra.2281s0028, Cagra.1744s0002, Cagra.1891s0021, Cagra.1655s0006, Cagra.1074s0001, Cagra.1642s0081, Cagra.0568s0142, Cagra.12428s0002, Cagra.4395s0125, Cagra.0568s0166, Cagra.0418s0018,
Cagra.2346s0019, Cagra.0434s0066, Cagra.3807s0030, Cagra.6845s0053, Cagra.8005s0008, Cagra.2098s0049, Cagra.2515s0047, Cagra.1533s0005, Cagra.0342s0059, Cagra.3517s0013, Cagra.1561s0058, Cagra.4348s0009, Cagra.1642s0086, Cagra.5862s0015, Cagra.0562s0029, Cagra.0301s0111, Cagra.0917s0070, Cagra.0007s0071, Cagra.0159s0001, Cagra.1472s0013, Cagra.1742s0008, Cagra.0434s0034, Cagra.1085s0067, Cagra.0917s0032, Cagra.0569s0030,
Cagra.0909s0028, Cagra.1517s0045, Cagra.0612s0086, Cagra.5497s0025, Cagra.3501s0158, Cagra.5414s0045, Cagra.0050s0067, Cagra.1393s0002, Cagra.6254s0030, Cagra.1671s0051, Cagra.3166s0046, Cagra.0096s0060, Cagra.1383s0046, Cagra.1655s0056, Cagra.2179s0002, Cagra.2453s0015, Cagra.0026s0048, Cagra.5641s0070, Cagra.2692s0038, Cagra.1561s0061, Cagra.2552s0015, Cagra.6845s0030, Cagra.8346s0003, Cagra.0567s0013, Cagra.1961s0067,
Cagra.2489s0003, Cagra.1642s0055, Cagra.2692s0018, Cagra.4031s0016, Cagra.5131s0012, Cagra.1891s0028, Cagra.15036s0055, Cagra.2692s0024, Cagra.0796s0015, Cagra.0202s0028, Cagra.0239s0022, Cagra.3517s0059, Cagra.0117s0006, Cagra.1085s0086, Cagra.4395s0011, Cagra.4610s0001, Cagra.1954s0005, Cagra.0534s0014, Cagra.4395s0028, Cagra.1433s0010, Cagra.0568s0109, Cagra.0922s0011, Cagra.4538s0007, Cagra.0613s0009, Cagra.2252s0009,
Cagra.18459s0006, Cagra.6160s0009, Cagra.3501s0138, Cagra.2098s0067, Cagra.5120s0003, Cagra.0004s0017, Cagra.1508s0034, Cagra.3807s0017, Cagra.2240s0042, Cagra.0228s0010, Cagra.1383s0016, Cagra.4686s0012, Cagra.1884s0011, Cagra.3182s0002, Cagra.2350s0082, Cagra.25917s0003, Cagra.1225s0068, Cagra.10840s0012
